# Oxidative phosphorylation - Triticum dicoccoides (wild emmer wheat)
KEGG pathway tdc00190
Organism: Triticum dicoccoides (wild emmer wheat) (Eukaryotes > Plants > Monocots > Grass family)
Projected from a reference pathway through KEGG orthologs, so not all of it need apply to this organism.
Class: Metabolism > Energy metabolism

Reactions:
- Succinate + Quinone => Fumarate + Hydroquinone. Quinone + Succinate <=> Hydroquinone + Fumarate (R02164, EC 1.3.5.1). Catalysed by succinate dehydrogenase (ubiquinone) flavoprotein subunit: 119303342, 119312001, 119354642, 119363842; succinate dehydrogenase (ubiquinone) iron-sulfur subunit: 119297314, 119305536, 119330448, 119338424; succinate dehydrogenase (ubiquinone) cytochrome b560 subunit: 119352497, 119354298, 119363463; succinate dehydrogenase (ubiquinone) subunit 4: 119270292, 119277283, 119278418, 119340974.
- Ubiquinone + NADH + H+ => Ubiquinol + NAD+. Ubiquinone + NADH + H+ + 4 H+ <=> Ubiquinol + NAD+ + 4 H+ (R11945, EC 7.1.1.2). Catalysed by NADH-ubiquinone oxidoreductase chain 1: 119270059, 119272928, 119279052, 119279551, 119280945, 119283422, 119284113, 119308987, 119310187, 119315692, 119325602, 119333638, 119354776; NADH-ubiquinone oxidoreductase chain 2: 119282537, 119295820, 119298706, 119302094, 119302304, 119302307, 119324291, 119327459, 119328897, 119330915, 119340175, 119340758, 119343103, 119345236, 119345237, 119359450, 119360284, 119360893, 119363787, 119365284; NADH-ubiquinone oxidoreductase chain 3: 119267845, 119281453, 119287974, 119298826, 119301650, 119305087, 119305296, 119320156, 119330349, 119330818, 119331025, 119360889; NADH-ubiquinone oxidoreductase chain 4: 119272111, 119283638, 119295825, 119299392, 119350376, 119350378; NADH-ubiquinone oxidoreductase chain 6: 119272766, 119287971, 119287976, 119288903, 119303373, 119306217, 119333336, 119342190, 119363925, 119367765; NADH dehydrogenase (ubiquinone) Fe-S protein 1: 119286883, 119292467; NADH dehydrogenase (ubiquinone) Fe-S protein 2: 119274501, 119303369, 119323243; NADH dehydrogenase (ubiquinone) Fe-S protein 3: 119293551, 119327706, 119330765, 119341442, 119367760; NADH dehydrogenase (ubiquinone) Fe-S protein 7: 119268985, 119276973, 119310335, 119325109; NADH dehydrogenase (ubiquinone) Fe-S protein 8: 119303319, 119311982; NADH dehydrogenase (ubiquinone) flavoprotein 1: 119354402, 119363699; NADH dehydrogenase (ubiquinone) flavoprotein 2: 119286133, 119348923; NAD(P)H-quinone oxidoreductase subunit 1: 119287863; NAD(P)H-quinone oxidoreductase subunit 2: 119267750, 119272118, 119303367, 119316220.
- Ubiquinone + Succinate <=> Ubiquinol + Fumarate (R13223, EC 1.3.5.1). Catalysed by succinate dehydrogenase (ubiquinone) flavoprotein subunit: 119303342, 119312001, 119354642, 119363842; succinate dehydrogenase (ubiquinone) iron-sulfur subunit: 119297314, 119305536, 119330448, 119338424.

Other genes on the map:
- 119316914: cytochrome b-c1 complex subunit Rieske, mitochondrial-like [K00411; EC 7.1.1.8]
- 119326404: cytochrome b-c1 complex subunit Rieske, mitochondrial-like [K00411; EC 7.1.1.8]
- 119338574: cytochrome b-c1 complex subunit Rieske, mitochondrial-like [K00411; EC 7.1.1.8]
- 119355017: cytochrome b-c1 complex subunit Rieske, mitochondrial-like [K00411; EC 7.1.1.8]
- 119364146: cytochrome b-c1 complex subunit Rieske, mitochondrial [K00411; EC 7.1.1.8]
- 119328163: cytochrome c1-2, heme protein, mitochondrial-like [K00413]
- 119336235: cytochrome c1-2, heme protein, mitochondrial-like [K00413]
- 119286417: cytochrome b-c1 complex subunit 6-like [K00416]
- 119324679: cytochrome b-c1 complex subunit 6-like [K00416]
- 119278555: cytochrome b-c1 complex subunit 9-like [K00419]
- 119270797: soluble inorganic pyrophosphatase 1-like isoform X1 [K01507; EC 3.6.1.1]
- 119270799: soluble inorganic pyrophosphatase 4-like [K01507; EC 3.6.1.1]
- 119274697: soluble inorganic pyrophosphatase [K01507; EC 3.6.1.1]
- 119279016: soluble inorganic pyrophosphatase 4-like [K01507; EC 3.6.1.1]
- 119279018: soluble inorganic pyrophosphatase 4-like [K01507; EC 3.6.1.1]
- 119280958: soluble inorganic pyrophosphatase-like [K01507; EC 3.6.1.1]
- 119291646: uncharacterized protein LOC119291646 isoform X1 [K01507; EC 3.6.1.1]
- 119309909: soluble inorganic pyrophosphatase 1-like [K01507; EC 3.6.1.1]
- 119317575: soluble inorganic pyrophosphatase [K01507; EC 3.6.1.1]
- 119317677: soluble inorganic pyrophosphatase 4-like [K01507; EC 3.6.1.1]
- 119318066: soluble inorganic pyrophosphatase 6, chloroplastic-like [K01507; EC 3.6.1.1]
- 119322620: soluble inorganic pyrophosphatase-like [K01507; EC 3.6.1.1]
- 119322626: soluble inorganic pyrophosphatase 6, chloroplastic-like [K01507; EC 3.6.1.1]
- 119322668: soluble inorganic pyrophosphatase 3-like [K01507; EC 3.6.1.1]
- 119345555: soluble inorganic pyrophosphatase-like [K01507; EC 3.6.1.1]
- 119357234: soluble inorganic pyrophosphatase-like [K01507; EC 3.6.1.1]
- 119360230: soluble inorganic pyrophosphatase 4-like [K01507; EC 3.6.1.1]
- 119366528: soluble inorganic pyrophosphatase-like isoform X1 [K01507; EC 3.6.1.1]
- 119279224: plasma membrane ATPase-like [K01535; EC 7.1.2.1]
- 119287029: plasma membrane ATPase 1-like isoform X1 [K01535; EC 7.1.2.1]
- 119287032: plasma membrane ATPase 1-like isoform X1 [K01535; EC 7.1.2.1]
- 119291674: ATPase 10, plasma membrane-type-like [K01535; EC 7.1.2.1]
- 119292251: plasma membrane ATPase 1-like [K01535; EC 7.1.2.1]
- 119304330: plasma membrane ATPase 1-like [K01535; EC 7.1.2.1]
- 119306973: plasma membrane ATPase 1 isoform X1 [K01535; EC 7.1.2.1]
- 119318321: ATPase 8, plasma membrane-type-like [K01535; EC 7.1.2.1]
- 119320854: ATPase 2, plasma membrane-type-like [K01535; EC 7.1.2.1]
- 119332421: ATPase 6, plasma membrane-type-like isoform X1 [K01535; EC 7.1.2.1]
- 119332793: plasma membrane ATPase-like [K01535; EC 7.1.2.1]
- 119341285: ATPase 6, plasma membrane-type-like isoform X1 [K01535; EC 7.1.2.1]
- 119343612: plasma membrane ATPase-like [K01535; EC 7.1.2.1]
- 119345843: plasma membrane ATPase 1-like [K01535; EC 7.1.2.1]
- 119356766: plasma membrane ATPase [K01535; EC 7.1.2.1]
- 119360454: plasma membrane ATPase 2-like [K01535; EC 7.1.2.1]
- 119365995: plasma membrane ATPase-like [K01535; EC 7.1.2.1]
- 119267382: ATP synthase subunit a, chloroplastic-like [K02108]
- 119283511: ATP synthase subunit a, chloroplastic-like [K02108]
- 119348440: ATP synthase subunit a, chloroplastic-like [K02108]
- 119271381: putative ATP synthase protein YMF19 [K02109]
- 119285301: ATP synthase subunit b', chloroplastic-like [K02109]
- 119289585: putative ATP synthase protein YMF19 [K02109]
- 119290796: ATP synthase subunit b', chloroplastic-like [K02109]
- 119293554: putative ATP synthase protein YMF19 [K02109]
- 119298083: putative ATP synthase protein YMF19 [K02109]
- 119298132: putative ATP synthase protein YMF19 [K02109]
- 119311439: putative ATP synthase protein YMF19 [K02109]
- 119315658: putative ATP synthase protein YMF19 [K02109]
- 119330330: putative ATP synthase protein YMF19 [K02109]
- 119331343: putative ATP synthase protein YMF19 [K02109]
- 119331622: putative ATP synthase protein YMF19 [K02109]
- 119335231: putative ATP synthase protein YMF19 [K02109]
- 119339007: putative ATP synthase protein YMF19 [K02109]
- 119358568: putative ATP synthase protein YMF19 [K02109]
- 119359297: putative ATP synthase protein YMF19 [K02109]
- 119360973: putative ATP synthase protein YMF19 [K02109]
- 119364574: putative ATP synthase protein YMF19 [K02109]
- 119279711: ATP synthase subunit beta, chloroplastic-like [K02112; EC 7.1.2.2, 7.2.2.1]
- 119303827: ATP synthase subunit beta, chloroplastic-like [K02112; EC 7.1.2.2, 7.2.2.1]
- 119320895: ATP synthase subunit beta, chloroplastic-like [K02112; EC 7.1.2.2, 7.2.2.1]
- 119364398: ATP synthase subunit beta, chloroplastic-like [K02112; EC 7.1.2.2, 7.2.2.1]
- 119317837: ATP synthase delta chain, chloroplastic-like [K02113]
- 119322190: ATP synthase delta chain, chloroplastic-like [K02113]
- 119354330: ATP synthase subunit gamma, chloroplastic [K02115]
- 119363498: ATP synthase subunit gamma, chloroplastic [K02115]
- 119278706: ATP synthase subunit a-like [K02126]
- 119282170: ATP synthase subunit a-like [K02126]
- 119307837: ATP synthase subunit a-like [K02126]
- 119309867: ATP synthase subunit a-like [K02126]
- 119315013: ATP synthase subunit a-like [K02126]
- 119276763: ATP synthase subunit 9, mitochondrial-like [K02128]
- 119288906: ATP synthase subunit 9, mitochondrial-like [K02128]
- 119314511: ATP synthase subunit 9, mitochondrial-like [K02128]
- 119319331: ATP synthase subunit 9, mitochondrial-like [K02128]
- 119366569: ATP synthase subunit 9, mitochondrial [K02128]
- 119278703: ATP synthase subunit alpha, chloroplastic-like [K02132]
- 119301545: ATP synthase subunit alpha, mitochondrial [K02132]
- 119268788: ATP synthase subunit beta, mitochondrial-like [K02133; EC 7.1.2.2]
- 119276734: ATP synthase subunit beta, mitochondrial isoform X1 [K02133; EC 7.1.2.2]
- 119290738: ATP synthase subunit beta, mitochondrial-like [K02133; EC 7.1.2.2]
- 119350800: ATP synthase subunit beta, mitochondrial-like [K02133; EC 7.1.2.2]
- 119296823: ATP synthase subunit epsilon, mitochondrial-like [K02135]
- 119329919: ATP synthase subunit gamma, mitochondrial-like [K02136]
- 119329703: V-type proton ATPase catalytic subunit A-like [K02145; EC 7.1.2.2]
- 119338002: V-type proton ATPase catalytic subunit A [K02145; EC 7.1.2.2]
- 119268664: V-type proton ATPase subunit B 2-like [K02147]
- 119276562: V-type proton ATPase subunit B 2-like [K02147]
- 119316670: V-type proton ATPase subunit B 2 [K02147]
- 119322018: V-type proton ATPase subunit B 2 [K02147]
- 119329397: V-type proton ATPase subunit B 1 [K02147]
- 119337753: V-type proton ATPase subunit B 1 [K02147]
- 119279476: V-type proton ATPase subunit C [K02148]
- 119297013: V-type proton ATPase subunit C-like [K02148]
- 119307172: V-type proton ATPase subunit C-like [K02148]
- 119307804: V-type proton ATPase subunit C-like [K02148]
- 119309455: V-type proton ATPase subunit C-like [K02148]
- 119349849: V-type proton ATPase subunit C-like [K02148]
- 119267600: V-type proton ATPase subunit E-like isoform X1 [K02150]
- 119356315: V-type proton ATPase subunit G1-like [K02152]
- 119269492: V-type proton ATPase subunit a1-like [K02154]
- 119277496: V-type proton ATPase subunit a1-like [K02154]
- 119285133: V-type proton ATPase subunit a3-like [K02154]
- 119290979: V-type proton ATPase subunit a3-like isoform X1 [K02154]
- 119356705: V-type proton ATPase subunit a3-like [K02154]
- 119365926: V-type proton ATPase subunit a3-like isoform X1 [K02154]
- 119308114: V-type proton ATPase 16 kDa proteolipid subunit-like [K02155]
- 119327486: cytochrome c oxidase subunit 1 [K02256; EC 7.1.1.9]
- 119315008: protoheme IX farnesyltransferase, mitochondrial-like isoform X1 [K02257; EC 2.5.1.141]
- 119322733: protoheme IX farnesyltransferase, mitochondrial-like [K02257; EC 2.5.1.141]
- 119350325: protoheme IX farnesyltransferase, mitochondrial-like [K02257; EC 2.5.1.141]
- 119331247: cytochrome c oxidase assembly protein COX15-like [K02259; EC 1.17.99.9]
- 119340553: cytochrome c oxidase assembly protein COX15-like [K02259; EC 1.17.99.9]
- 119281849: cytochrome c oxidase subunit 2-like [K02261]
- 119299775: cytochrome c oxidase subunit 2-like [K02261]
- 119302095: cytochrome c oxidase subunit 2-like [K02261]
- 119315160: cytochrome c oxidase subunit 2-like [K02261]
- 119320154: cytochrome c oxidase subunit 2 [K02261]
- 119325920: cytochrome c oxidase subunit 2-like [K02261]
- 119328180: cytochrome c oxidase subunit 2-like [K02261]
- 119332451: cytochrome c oxidase subunit 2 [K02261]
- 119361882: cytochrome c oxidase subunit 2-like [K02261]
- 119278711: cytochrome c oxidase subunit 3-like [K02262]
- 119287784: putative cytochrome c oxidase subunit 5b-like [K02265]
- 119331476: putative cytochrome c oxidase subunit 5b-like [K02265]
- 119311969: cytochrome c oxidase subunit 6a, mitochondrial-like [K02266]
- 119353760: cytochrome c oxidase subunit 6b-1-like [K02267]
- 119362940: cytochrome c oxidase subunit 6b-1-like [K02267]
- 119269215: external alternative NAD(P)H-ubiquinone oxidoreductase B3, mitochondrial-like [K03885; EC 1.6.5.9]
- 119269465: internal alternative NAD(P)H-ubiquinone oxidoreductase A1, mitochondrial-like [K03885; EC 1.6.5.9]
- 119277224: external alternative NAD(P)H-ubiquinone oxidoreductase B3, mitochondrial-like [K03885; EC 1.6.5.9]
- 119277466: internal alternative NAD(P)H-ubiquinone oxidoreductase A1, mitochondrial-like [K03885; EC 1.6.5.9]
- 119310550: internal alternative NAD(P)H-ubiquinone oxidoreductase A1, mitochondrial-like [K03885; EC 1.6.5.9]
- 119310552: internal alternative NAD(P)H-ubiquinone oxidoreductase A1, mitochondrial-like [K03885; EC 1.6.5.9]
- 119329392: external alternative NAD(P)H-ubiquinone oxidoreductase B2, mitochondrial-like [K03885; EC 1.6.5.9]
- 119332309: external alternative NAD(P)H-ubiquinone oxidoreductase B1, mitochondrial-like [K03885; EC 1.6.5.9]
- 119335720: external alternative NAD(P)H-ubiquinone oxidoreductase B1, mitochondrial-like [K03885; EC 1.6.5.9]
- 119336948: external alternative NAD(P)H-ubiquinone oxidoreductase B2, mitochondrial-like [K03885; EC 1.6.5.9]
- 119344277: internal alternative NAD(P)H-ubiquinone oxidoreductase A1, mitochondrial-like [K03885; EC 1.6.5.9]
- 119346627: internal alternative NAD(P)H-ubiquinone oxidoreductase A1, mitochondrial-like [K03885; EC 1.6.5.9]
- 119359251: internal alternative NAD(P)H-ubiquinone oxidoreductase A1, mitochondrial-like [K03885; EC 1.6.5.9]
- 119367618: internal alternative NAD(P)H-ubiquinone oxidoreductase A1, mitochondrial-like [K03885; EC 1.6.5.9]
- 119284082: NADH dehydrogenase [ubiquinone] 1 alpha subcomplex subunit 1-like [K03945]
- 119291855: NADH dehydrogenase [ubiquinone] 1 beta subcomplex subunit 7-like [K03963]
- 119303968: NADH dehydrogenase [ubiquinone] 1 beta subcomplex subunit 7-like [K03963]
- 119337903: NADH dehydrogenase [ubiquinone] 1 beta subcomplex subunit 9-like [K03965]
- 119337497: NADH dehydrogenase [ubiquinone] 1 beta subcomplex subunit 10-B-like [K03966]
- 119272524: cytochrome c-like [K08738]
- 119280040: cytochrome c [K08738]
- 119345081: cytochrome c-like [K08738]
- 119348375: cytochrome c-like [K08738]
- 119273697: probable NADH dehydrogenase [ubiquinone] 1 alpha subcomplex subunit 12 [K11352]
- 119284754: NADH dehydrogenase [ubiquinone] 1 alpha subcomplex subunit 13-B [K11353]

Modules complete in this genome:
- NADH dehydrogenase (ubiquinone) Fe-S protein/flavoprotein complex, mitochondria (M00143)
- Succinate dehydrogenase (ubiquinone) (M00148)
